Mismatch repair - Corynebacterium urealyticum DSM 7111
KEGG pathway cua03430
Organism: Corynebacterium urealyticum DSM 7111 (Prokaryotes > Bacteria > Actinomycetota > Corynebacterium)
Projected from a reference pathway through KEGG orthologs, so not all of it need apply to this organism.
Class: Genetic Information Processing > Replication and repair

[Genes]
- CU7111_0496: putative ATP-dependent DNA helicase II [K03657; EC 5.6.2.4]
- CU7111_0498: putative ATP-dependent DNA helicase II [K03657; EC 5.6.2.4]
- pcrA (CU7111_0512): putative ATP-dependent DNA helicase II [K03657; EC 5.6.2.4]
- xseA (CU7111_0608): exodeoxyribonuclease large subunit [K03601; EC 3.1.11.6]
- xseB (CU7111_0607): exonuclease VII small subunit [K03602; EC 3.1.11.6]
- ssb1 (CU7111_1906): single-stranded DNA-binding protein [K03111]
- CU7111_1370: hypothetical protein [K03111]
- dnaE1 (CU7111_1168): DNA polymerase III, alpha subunit [K02337; EC 2.7.7.7]
- dnaN (CU7111_0002): DNA polymerase III, beta subunit [K02338; EC 2.7.7.7]
- dnaX (CU7111_1839): DNA polymerase III, gamma and tau subunits [K02343; EC 2.7.7.7]
- holA (CU7111_1337): DNA polymerase III, delta subunit [K02340; EC 2.7.7.7]
- CU7111_1781: DNA polymerase III, delta' subunit [K02341; EC 2.7.7.7]
- CU7111_1833: DNA polymerase III subunit epsilon [K02342; EC 2.7.7.7]
- dnaQ (CU7111_0719): DNA polymerase III, epsilon subunit [K02342; EC 2.7.7.7]
- CU7111_0751: hypothetical protein [K02342; EC 2.7.7.7]
- CU7111_1162: hypothetical protein [K02342; EC 2.7.7.7]
- CU7111_1214: exonuclease [K02342; EC 2.7.7.7]
- lig (CU7111_0718): DNA ligase [K01972; EC 6.5.1.2]
